Organism: Macaca mulatta

Ligands in cell-cell communication lists:
ADGRL1: listed by ConnectomeDB2025; inferred from the human pair; PMID 21724987

Receptor: TENM2